Amino acids and related molecules in Paenibacillus beijingensis DSM 24997
Subsystem of EMBL GEMs Paenibacillus beijingensis DSM 24997, a genome-scale metabolic model of Paenibacillus beijingensis DSM 24997. It holds 24 reactions and 23 genes.
The model file names no subsystems; reactions are grouped by the subsystem or pathway that their identifiers have in BiGG, VMH, KEGG or MetaCyc, so a group may be only a fragment of its pathway.

1. Tetrahydrodipicolinate acetyltransferase, EC 2.3.1.-, 2.3.1.89
   Acetyl-CoA + H2O + 2,3,4,5-Tetrahydrodipicolinate => Coenzyme A + N Acetyl L 2 amino 6 oxopimelate  (cytosol)
   Genes: WP_045670109.1

2. Acetyl L L diaminopimelate aminotransferase
   L-Glutamate + N Acetyl L 2 amino 6 oxopimelate => 2-Oxoglutarate + N6 Acetyl LL 2 6 diaminopimelate  (cytosol)
   Genes: WP_045670107.1

3. N6 acetyl LL 2 6 diaminoheptanedioate amidohydrolase
   H2O + N6 Acetyl LL 2 6 diaminopimelate <=> LL-2,6-Diaminoheptanedioate + Acetate  (cytosol)
   Genes: WP_045670108.1

4. Ornithine transaminase, EC 2.6.1.13
   2-Oxoglutarate + L Ornithine => L-Glutamate + L-Glutamate 5-semialdehyde  (cytosol)
   Genes: WP_045672202.1

5. Histidinol phosphate transaminase, EC 2.6.1.9
   L-Glutamate + 3-(Imidazol-4-yl)-2-oxopropyl phosphate => 2-Oxoglutarate + H+ + L-Histidinol phosphate  (cytosol)
   Genes: WP_045669612.1 or WP_045670456.1

6. Ornithine transacetylase, EC 2.3.1.35
   N2-Acetyl-L-ornithine + L-Glutamate <=> N-Acetyl-L-glutamate + L Ornithine  (cytosol)
   Genes: WP_045669936.1

7. Ornithine carbamoyltransferase, EC 2.1.3.3
   Carbamoyl phosphate + L Ornithine <=> L-Citrulline + H+ + Phosphate  (cytosol)
   Genes: WP_045669933.1

8. Arginase, EC 3.5.3.1
   L-Arginine + H2O => Urea + L Ornithine  (cytosol)
   Genes: WP_045672204.1

9. D alanyl aminopeptidase, EC 3.4.13.22
   D-Alanyl-D-alanine + H2O => 2 D-Alanine  (extracellular space)
   Genes: WP_045672184.1

10. Dihydroxy acid dehydratase  2 3 dihydroxy 3 methylpentanoate
   (R)-2,3-Dihydroxy-3-methylpentanoate => H2O + R 2 Oxo 3 methylpentanoate  (cytosol)
   Genes: WP_045673440.1

11. Isoleucine dehydrogenase, EC 1.4.1.20, 1.4.1.9
   H2O + L-Isoleucine + Nicotinamide adenine dinucleotide <=> H+ + Nicotinamide adenine dinucleotide - reduced + Ammonium + R 2 Oxo 3 methylpentanoate  (cytosol)
   Genes: WP_045671451.1

12. 2 3 diketo 5 methylthiopentyl 1 phosphate enolase, EC 3.1.3.77, 5.3.2.5
   2,3-diketo-5-methylthio-1-phosphopentane <=> H+ + 2 hydroxy 3 keto 5 methylthiopentenyl 1 phosphate  (cytosol)
   Genes: WP_045673677.1

13. 2 hydroxy 3 keto 5 methylthiopentenyl 1 phosphate phophatase
   H2O + 2 hydroxy 3 keto 5 methylthiopentenyl 1 phosphate => H+ + Phosphate + 1 2 dihydroxy 3 keto 5 methylthiopentene  (cytosol)
   Genes: WP_045672550.1

14. 3 hydroxyisobutyrate dehydrogenase
   Nicotinamide adenine dinucleotide + 3-Hydroxy-2-methylpropanoate => H+ + Nicotinamide adenine dinucleotide - reduced + 2R 2 Methyl 3 oxopropanoate  (cytosol)
   Genes: WP_045671744.1

15. Imidazole glycerol 3 phosphate synthase, EC 2.4.2.-, 4.1.3.-, 4.3.2.
   L-Glutamine + 5-[(5-phospho-1-deoxyribulos-1-ylamino)methylideneamino]-1-(5-phosphoribosyl)imidazole-4-carboxamide => 5-Amino-1-(5-Phospho-D-ribosyl)imidazole-4-carboxamide + D-erythro-1-(Imidazol-4-yl)glycerol 3-phosphate + L-Glutamate + 2 H+  (cytosol)
   Genes: WP_045670458.1

16. Imidazoleglycerol phosphate dehydratase, EC 4.2.1.19
   D-erythro-1-(Imidazol-4-yl)glycerol 3-phosphate + H+ => H2O + 3-(Imidazol-4-yl)-2-oxopropyl phosphate  (cytosol)
   Genes: WP_045670455.1

17. Methylmalonate semialdehyde dehydrogenase  acylating
   Coenzyme A + Nicotinamide adenine dinucleotide + S Methylmalonate semialdehyde => CO2 + Nicotinamide adenine dinucleotide - reduced + Propanoyl-CoA  (cytosol)
   Genes: WP_045669197.1

18. Phosphoribosyl AMP cyclohydrolase, EC 3.5.4.19
   H+ + H2O + 1-(5-Phosphoribosyl)-AMP => 1-(5-Phosphoribosyl)-5-[(5-phosphoribosylamino)methylideneamino]imidazole-4-carboxamide  (cytosol)
   Genes: WP_045670459.1

19. 5 deoxyribos 5 ylhomocysteinase, EC 4.4.1.21
   H2O + S-Ribosyl-L-homocysteine => L-Homocysteine + D-Ribose  (cytosol)

20. O succinylhomoserine lyase  methanethiol, EC 4.2.99.9
   O-Succinyl-L-homoserine + Methanethiol => H+ + L-Methionine + Succinate  (cytosol)
   Genes: WP_045671248.1

21. L methionine S oxide reductase  H2O2
   Hydrogen peroxide + L-Methionine => H2O + L Methionine S oxide  (cytosol)
   Genes: WP_045672989.1

22. L methionine S oxide reductase  trdrd, EC 1.8.4.13, 1.8.4.14
   Reduced thioredoxin + L Methionine S oxide => H2O + L-Methionine + Oxidized thioredoxin  (cytosol)
   Genes: WP_045672989.1

23. Tryptophanase  L cysteine, EC 4.4.1.1, 4.4.1.28, 4.4.1.8
   L-Cysteine + H2O => H+ + Hydrogen sulfide + Ammonium + Pyruvate  (cytosol)
   Genes: WP_045672324.1

24. 2 keto 4 methylthiobutyrate transamination
   L-Aspartate + 2-keto-4-methylthiobutyrate => L-Methionine + Oxaloacetate  (cytosol)
   Genes: WP_045672547.1

Genes: WP_045670108.1, WP_045670109.1, WP_045670107.1, WP_045672204.1, WP_045672184.1, WP_045673440.1, WP_045673677.1, WP_045671744.1, WP_045672550.1, WP_045669612.1, WP_045670456.1, WP_045670458.1, WP_045670455.1, WP_045671451.1, WP_045672989.1, WP_045669197.1, WP_045669933.1, WP_045672202.1, WP_045669936.1, WP_045670459.1, WP_045671248.1, WP_045672324.1, WP_045672547.1